A KEGG organism pathway
Organism: Tinamus guttatus (white-throated tinamou) (Eukaryotes > Animals > Birds > Palaeognathae)
Genes are placed on KEGG's reference pathway by orthology. The organism may not use every step.
Only part of this genome's gene assignments is listed here.

Interactions and regulation (reference wiring, genes placed by orthology)
* Key: -> activation, -| inhibition, => induced expression, =| repressed expression, --- binding, -+- dissociation, ..> indirect effect, -/- lost interaction, ... state change.
* COL1A2 group (COL1A2, COL1A1, COL2A1, COL4A6, COL4A3, COL4A4, COL4A1, COL4A2, COL4A5, COL6A3, COL6A6, COL6A2, COL6A1, COL9A3, COL9A1) -> the complex of ITGB1 + ITGA1
* LAMC1 group (LAMC1, LAMB1, LAMA2, LAMA1, LAMA3, LAMA5, LAMA4, LAMB3, LAMB4, LAMC2, LAMC3) -> the complex of ITGB1 + ITGA1
* COL1A2 group -> the complex of ITGA2 + ITGB1
* LAMC1 group -> the complex of ITGA2 + ITGB1
* FN1 -> the complex of ITGA8 + ITGB1
* VTN -> the complex of ITGA8 + ITGB1
* TNN group (TNN, TNC, TNR, 104573135 [TN]) -> the complex of ITGA8 + ITGB1
* the complex of NPNT + FREM1 -> the complex of ITGA8 + ITGB1
* VTN -> the complex of ITGAV + ITGB3
* FN1 -> the complex of ITGAV + ITGB3
* VWF -> the complex of ITGAV + ITGB3
* SPP1 -> the complex of ITGAV + ITGB3
* IBSP -> the complex of ITGAV + ITGB3
* DMP1 -> the complex of ITGAV + ITGB3
* 104571590 [MEPE] -> the complex of ITGAV + ITGB3
* COL1A2 group -> SDC1/SDC4
* FN1 -> SDC1/SDC4
* CHAD -> the complex of ITGA2 + ITGB1
* LAMC1 group -> the complex of ITGA3 + ITGB1
* RELN -> the complex of ITGA3 + ITGB1
* THBS1 group (THBS1, COMP, THBS4, THBS2, THBS3, 104565799 [THBS2S]) -> the complex of ITGA3 + ITGB1
* COL1A2 group -> the complex of ITGA3 + ITGB1
* TNN group -> the complex of ITGA9 + ITGB1
* SPP1 -> the complex of ITGA9 + ITGB1
* COL1A2 group -> the complex of ITGA9 + ITGB1
* LAMC1 group -> the complex of ITGA9 + ITGB1
* TNN group -> the complex of ITGAV + ITGB3
* THBS1 group -> the complex of ITGAV + ITGB3
* VTN -> ITGB3
* FN1 -> ITGB3
* VWF -> ITGB3
* THBS1 group -> ITGB3
* THBS1 group -> SDC1/SDC4
* TNN group -> SDC1/SDC4
* LAMC1 group -> SV2B/SV2A/SV2C
* FN1 -> the complex of ITGA3 + ITGB1
* FN1 -> the complex of ITGA4 + ITGB1
* SPP1 -> the complex of ITGA4 + ITGB1
* COL1A2 group -> ITGB1
* COL1A2 group -> the complex of ITGA11 + ITGB1
* FN1 -> the complex of ITGAV + ITGB1
* VTN -> the complex of ITGAV + ITGB5
* IBSP -> the complex of ITGAV + ITGB5
* SPP1 -> the complex of ITGAV + ITGB5
* FN1 -> the complex of ITGB6 + ITGAV
* THBS1 group -> CD36
* VWF -> the complex of GP9 + GP1BB + GP1BA + GP5/104579176 [GP5]
* FN1 -> ITGB1
* LAMC1 group -> the complex of ITGA6 + ITGB1
* SPP1 -> the complex of ITGAV + ITGB1
* VTN -> the complex of ITGAV + ITGB1
* TNN group -> the complex of ITGB6 + ITGAV
* COL1A2 group -> the complex of ITGB8 + ITGAV
* FN1 -> the complex of ITGB8 + ITGAV
* LAMC1 group -> the complex of ITGB8 + ITGAV
* LAMC1 group -> DAG1
* AGRN -> DAG1
* THBS1 group -> CD47
* LAMC1 group -> ITGB1
* FN1 -> ITGA4
* VTN -> the complex of ITGB8 + ITGAV
* LAMC1 group -> the complex of ITGB4 + ITGA6
* HMMR is linked to Hyaluronic acid via Hyaluronic acid

Genes
* VWF (104577745): von Willebrand factor [K03900]
* 104565799: LOW QUALITY PROTEIN: thrombospondin-4-like [K04659]
* COMP (104567875): cartilage oligomeric matrix protein [K04659]
* THBS4 (104573173): thrombospondin-4 [K04659]
* THBS2 (104574314): thrombospondin-2 [K04659]
* THBS3 (104575103): LOW QUALITY PROTEIN: thrombospondin-3-like [K04659]
* LAMC1 (104566581): laminin, gamma 1 [K05635]
* LAMB1 (104567987): laminin, beta 1 [K05636]
* LAMA2 (104565239): laminin subunit alpha-2 [K05637]
* LAMA1 (104575929): laminin subunit alpha-1 [K05637]
* FN1 (104572308): fibronectin [K05717]
* ITGB1 (104577149): integrin beta-1 [K05719]
* COL1A2 (104565605): collagen alpha-2(I) chain [K06236]
* COL1A1 (104571519): collagen alpha-1(I) chain [K06236]
* COL4A6 (104565966): LOW QUALITY PROTEIN: collagen alpha-6(IV) chain [K06237]
* COL4A3 (104566698): collagen alpha-3(IV) chain [K06237]
* COL4A4 (104566707): collagen alpha-4(IV) chain [K06237]
* COL4A1 (104572840): LOW QUALITY PROTEIN: collagen alpha-1(IV) chain-like [K06237]
* COL4A2 (104579794): collagen alpha-2(IV) chain [K06237]
* COL4A5 (104579880): collagen alpha-5(IV) chain [K06237]
* COL6A3 (104573323): collagen alpha-3(VI) chain [K06238]
* COL6A6 (104575584): collagen alpha-6(VI) chain [K06238]
* COL6A2 (104580935): collagen alpha-2(VI) chain isoform X1 [K06238]
* COL6A1 (104580936): collagen alpha-1(VI) chain [K06238]
* LAMA3 (104568047): laminin, alpha 3/5 [K06240]
* LAMA5 (104572531): laminin, alpha 3/5 [K06240]
* LAMA4 (104569804): laminin, alpha 4 [K06241]
* LAMB3 (104569855): laminin, beta 3 [K06244]
* LAMB4 (104580750): laminin, beta 4 [K06245]
* LAMC2 (104566582): laminin, gamma 2 [K06246]
* LAMC3 (104578972): laminin, gamma 3 [K06247]
* CHAD (104569071): chondroadherin [K06248]
* RELN (104564404): reelin [K06249; EC 3.4.21.-]
* SPP1 (104571591): secreted phosphoprotein 1 [K06250]
* VTN (104571345): vitronectin [K06251]
* TNN (104566554): tenascin [K06252]
* 104573135: tenascin [K06252]
* TNC (104576075): tenascin [K06252]
* TNR (104581067): tenascin [K06252]
* IBSP (104571589): integrin binding sialoprotein [K06253]
* AGRN (104569278): agrin [K06254]
* SDC1 (104573483): syndecan-1 [K06257]
* SV2B (104567046): LOW QUALITY PROTEIN: synaptic vesicle glycoprotein 2B [K06258]
* SV2A (104570094): LOW QUALITY PROTEIN: synaptic vesicle glycoprotein 2A [K06258]
* SV2C (104579823): synaptic vesicle glycoprotein 2C [K06258]
* CD36 (104572902): platelet glycoprotein 4 [K06259]
* GP5 (104579164): platelet glycoprotein V [K06260]
* 104579176: platelet glycoprotein V [K06260]
* GP1BA (104572847): LOW QUALITY PROTEIN: platelet glycoprotein Ib alpha chain [K06261]
* GP1BB (104571534): platelet glycoprotein Ib beta chain [K06262]
* GP9 (104565174): platelet glycoprotein IX [K06263]
* DAG1 (104575997): dystroglycan [K06265]
* CD47 (104576054): leukocyte surface antigen CD47 isoform X1 [K06266]
* HMMR (104567034): hyaluronan mediated motility receptor [K06267]
* ITGA1 (104578415): integrin alpha-1 [K06480]
* ITGA2 (104578413): LOW QUALITY PROTEIN: integrin alpha-2 [K06481]
* ITGA3 (104570515): integrin alpha-3 [K06482]
* ITGA4 (104568801): integrin alpha-4 [K06483]
* ITGA6 (104580728): integrin alpha-6 isoform X1 [K06485]
* ITGAV (104572073): integrin alpha-V [K06487]
* ITGB3 (104568391): LOW QUALITY PROTEIN: integrin beta-3 [K06493]
* ITGB4 (104572188): integrin beta-4 [K06525]
* ITGA8 (104577341): integrin alpha-8 [K06584]
* ITGA9 (104576409): integrin alpha-9 [K06585]
* ITGA11 (104566682): integrin alpha-11 [K06587]
* ITGB5 (104568507): integrin beta-5 [K06588]
* ITGB6 (104574031): integrin beta-6 [K06589]
* ITGB8 (104581215): integrin beta-8 [K06591]
* NPNT (104576187): nephronectin [K06824]
* COL9A3 (104566091): collagen alpha-3(IX) chain [K08131]
* COL9A1 (104576684): collagen alpha-1(IX) chain [K08131]
* SDC4 (104567559): syndecan-4 [K16338]
* THBS1 (104578512): thrombospondin-1 [K16857]
* COL2A1 (104566292): collagen type II alpha [K19719]
* DMP1 (104571588): dentin matrix acidic phosphoprotein 1 [K23328]
* FREM1 (104572084): FRAS1-related extracelluar matrix protein 1/2 [K23380]
* 104571590: matrix extracellular phosphoglycoprotein [K26442]

The pathway described above: ECM-receptor interaction - Tinamus guttatus (white-throated tinamou)
KEGG pathway tgt04512
Class: Environmental Information Processing > Signaling molecules and interaction
